# RNA degradation - Gossypium hirsutum (upland cotton)
KEGG pathway ghi03018
Organism: Gossypium hirsutum (upland cotton) (Eukaryotes > Plants > Eudicots > Mallow family)
Genes are placed on KEGG's reference pathway by orthology. The organism may not use every step.
Class: Genetic Information Processing > Folding, sorting and degradation

The correct processing, quality control and turnover of cellular RNA molecules are critical to many aspects in the expression of genetic information. In eukaryotes, two major pathways of mRNA decay exist and both pathways are initiated by poly(A) shortening of the mRNA. In the 5' to 3' pathway, this is followed by decapping which then permits the 5' to 3' exonucleolytic degradation of transcripts. In the 3' to 5' pathway, the exosome, a large multisubunit complex, plays a key role. The exosome exists in archaeal cells, too. In bacteria, endoribonuclease E, a key enzyme involved in RNA decay and processing, organizes a protein complex called degradosome. RNase E or R interacts with the phosphate-dependent exoribonuclease polynucleotide phosphorylase, DEAD-box helicases, and additional factors in the RNA-degrading complex.

## Interactions and regulation (reference wiring, genes placed by orthology)
* 107895718 [PABPC] group (107895718 [PABPC], 107899510 [PABPC], 107963192 [PABPC], 107961293 [PABPC], 107901740 [PABPC], 107901761 [PABPC], 107894289 [PABPC], 107917920 [PABPC], 107903180 [PABPC], 107913888 [PABPC], 107935017 [PABPC], 107922144 [PABPC], 107914044 [PABPC], 107940789 [PABPC], 107941535 [PABPC], 107931523 [PABPC], 107959531 [PABPC], 107908893 [PABPC], 107924305 [PABPC], 121223563 [PABPC], 121225661 [PABPC], 121209668 [PABPC]) activates 107955404 [CNOT7_8] group (107955404 [CNOT7_8], 107915760 [CNOT7_8], 107962412 [CNOT7_8], 107893466 [CNOT7_8], 107948088 [CNOT7_8], 107948092 [CNOT7_8], 107927890 [CNOT7_8], 107927891 [CNOT7_8], 107934627 [CNOT7_8], 107888391 [CNOT7_8], 107898011 [CNOT7_8], 107898017 [CNOT7_8], 107898018 [CNOT7_8], 107901685 [CNOT7_8], 107953746 [CNOT7_8], 107906843 [CNOT7_8], 107954120 [CNOT7_8], 107907710 [CNOT7_8], 107907711 [CNOT7_8], 107931785 [CNOT7_8], 107953800 [CNOT7_8], 107951705 [CNOT7_8], 107889193 [CNOT7_8], 107891568 [CNOT7_8], 107959001 [CNOT7_8], 107948451 [CNOT7_8], 121231988 [CNOT7_8], 121202911 [CNOT7_8]).

## Genes
* 107936888: exosome complex component CSL4 [K07573]
* 107914407: exosome complex component RRP4 homolog [K03679]
* 107914474: exosome complex component RRP4 homolog [K03679]
* 107921000: exosome complex component RRP4 homolog [K03679]
* 107890797: exosome complex component RRP4 homolog [K03679]
* 107933413: putative exosome complex component rrp40 [K03681]
* 107887158: putative exosome complex component rrp40 isoform X1 [K03681]
* 107931625: exosome complex component RRP43 [K12586]
* 107921769: exosome complex component RRP43 [K12586]
* 107934100: exosome complex component RRP43 [K12586]
* 107928852: exosome complex component RRP43-like [K12586]
* 107906248: exosome complex component RRP41-like [K12587]
* 107959013: exosome complex component RRP41-like [K12587]
* 107904275: exosome complex component RRP42 [K12589]
* 121216210: exosome complex component RRP42-like [K12589]
* 107909774: exosome complex component RRP41 homolog [K11600]
* 107923046: exosome complex component RRP41 homolog [K11600]
* 107893411: exosome complex exonuclease RRP46 homolog [K12590]
* 107901538: exosome complex exonuclease RRP46 homolog isoform X1 [K12590]
* 107937951: exosome complex exonuclease RRP46 homolog [K12590]
* 107889314: exosome complex component RRP45B isoform X1 [K03678]
* 107924689: exosome complex component RRP45A-like [K03678]
* 107950557: exosome complex component RRP45A isoform X1 [K03678]
* 107891422: exosome complex component RRP45B [K03678]
* 107954781: exosome complex exonuclease RRP44 homolog A [K12585; EC 3.1.13.-]
* 107955297: exosome complex exonuclease RRP44 homolog A [K12585; EC 3.1.13.-]
* 107937362: protein RRP6-like 2 isoform X1 [K12591; EC 3.1.13.-]
* 107893774: protein RRP6-like 2 isoform X1 [K12591; EC 3.1.13.-]
* 107920252: LOW QUALITY PROTEIN: protein RRP6-like 2 [K12591; EC 3.1.13.-]
* 107893143: protein RRP6-like 2 isoform X1 [K12591; EC 3.1.13.-]
* 107913697: protein RRP6-like 2 [K12591; EC 3.1.13.-]
* 121223096: protein RRP6-like 2 [K12591; EC 3.1.13.-]
* 107906821: nuclear nucleic acid-binding protein C1D [K12592]
* 107958981: nuclear nucleic acid-binding protein C1D [K12592]
* 107950143: uncharacterized protein LOC107950143 isoform X1 [K12593]
* 107901737: uncharacterized protein LOC107901737 [K12593]
* 107906567: uncharacterized protein LOC107906567 [K12593]
* 107885983: uncharacterized protein LOC107885983 [K12593]
* 107952110: terminal nucleotidyltransferase 4A [K03514; EC 2.7.7.19]
* 107918027: terminal nucleotidyltransferase 4A [K03514; EC 2.7.7.19]
* 107961953: DExH-box ATP-dependent RNA helicase DExH9 isoform X1 [K12598; EC 5.6.2.6]
* 107893491: DExH-box ATP-dependent RNA helicase DExH10-like [K12598; EC 5.6.2.6]
* 107899861: DExH-box ATP-dependent RNA helicase DExH9-like isoform X1 [K12598; EC 5.6.2.6]
* 107888367: DExH-box ATP-dependent RNA helicase DExH10-like [K12598; EC 5.6.2.6]
* 107950212: DExH-box ATP-dependent RNA helicase DExH11 isoform X1 [K12599; EC 5.6.2.6]
* 121215524: DExH-box ATP-dependent RNA helicase DExH11-like isoform X1 [K12599; EC 5.6.2.6]
* 107905709: LOW QUALITY PROTEIN: tetratricopeptide repeat protein SKI3 [K12600]
* 107905746: tetratricopeptide repeat protein SKI3 [K12600]
* 107932285: WD repeat-containing protein VIP3-like [K12602]
* 107901093: WD repeat-containing protein VIP3-like [K12602]
* 107929849: WD repeat-containing protein VIP3-like [K12602]
* 107897717: WD repeat-containing protein VIP3-like [K12602]
* 107946845: carbon catabolite repressor protein 4 homolog 4 isoform X1 [K12603; EC 3.1.13.4]
* 107933500: carbon catabolite repressor protein 4 homolog 4 [K12603; EC 3.1.13.4]
* 107889486: carbon catabolite repressor protein 4 homolog 1 [K12603; EC 3.1.13.4]
* 107891241: carbon catabolite repressor protein 4 homolog 1 [K12603; EC 3.1.13.4]
* 107922222: carbon catabolite repressor protein 4 homolog 1 isoform X1 [K12603; EC 3.1.13.4]
* 107899210: carbon catabolite repressor protein 4 homolog 1 [K12603; EC 3.1.13.4]
* 107948232: carbon catabolite repressor protein 4 homolog 1 isoform X1 [K12603; EC 3.1.13.4]
* 107911887: CCR4-NOT transcription complex subunit 1 isoform X1 [K12604]
* 107924016: CCR4-NOT transcription complex subunit 1 [K12604]
* 107945544: LOW QUALITY PROTEIN: CCR4-NOT transcription complex subunit 1 [K12604]
* 107931419: probable NOT transcription complex subunit VIP2 isoform X1 [K12605]
* 107938436: probable NOT transcription complex subunit VIP2 isoform X1 [K12605]
* 107959074: probable NOT transcription complex subunit VIP2 isoform X2 [K12605]
* 107906175: probable NOT transcription complex subunit VIP2 isoform X1 [K12605]
* 107932511: probable NOT transcription complex subunit VIP2 isoform X1 [K12605]
* 121212693: probable NOT transcription complex subunit VIP2 isoform X1 [K12605]
* 107933858: CCR4-NOT transcription complex subunit 3 isoform X1 [K12580]
* 107920023: LOW QUALITY PROTEIN: general negative regulator of transcription subunit 3 [K12580]
* 107893651: CCR4-NOT transcription complex subunit 3 isoform X1 [K12580]
* 107888554: CCR4-NOT transcription complex subunit 3 isoform X1 [K12580]
* 107959061: uncharacterized protein LOC107959061 isoform X2 [K10643; EC 2.3.2.27]
* 107906189: uncharacterized protein LOC107906189 isoform X1 [K10643; EC 2.3.2.27]
* 107954061: uncharacterized protein LOC107954061 isoform X1 [K10643; EC 2.3.2.27]
* 107932928: uncharacterized protein LOC107932928 isoform X1 [K10643; EC 2.3.2.27]
* 107932485: uncharacterized protein LOC107932485 [K10643; EC 2.3.2.27]
* 107931182: uncharacterized protein LOC107931182 [K10643; EC 2.3.2.27]
* 121212695: uncharacterized protein LOC121212695 [K10643; EC 2.3.2.27]
* 107955404: probable CCR4-associated factor 1 homolog 11 [K12581]
* 107915760: probable CCR4-associated factor 1 homolog 11 [K12581]
* 107962412: probable CCR4-associated factor 1 homolog 6 [K12581]
* 107893466: probable CCR4-associated factor 1 homolog 7 [K12581]
* 107948088: probable CCR4-associated factor 1 homolog 11 [K12581]
* 107948092: probable CCR4-associated factor 1 homolog 11 [K12581]
* 107927890: probable CCR4-associated factor 1 homolog 11 [K12581]
* 107927891: probable CCR4-associated factor 1 homolog 11 [K12581]
* 107934627: probable CCR4-associated factor 1 homolog 6 [K12581]
* 107888391: probable CCR4-associated factor 1 homolog 7 [K12581]
* 107898011: probable CCR4-associated factor 1 homolog 11 [K12581]
* 107898017: probable CCR4-associated factor 1 homolog 11 [K12581]
* 107898018: probable CCR4-associated factor 1 homolog 11 [K12581]
* 107901685: probable CCR4-associated factor 1 homolog 6 isoform X1 [K12581]
* 107953746: probable CCR4-associated factor 1 homolog 7 [K12581]
* 107906843: probable CCR4-associated factor 1 homolog 7 [K12581]
* 107954120: probable CCR4-associated factor 1 homolog 9 [K12581]
* 107907710: probable CCR4-associated factor 1 homolog 11 [K12581]
* 107907711: probable CCR4-associated factor 1 homolog 11 [K12581]
* 107931785: probable CCR4-associated factor 1 homolog 11 [K12581]
* 107953800: probable CCR4-associated factor 1 homolog 7 [K12581]
* 107951705: probable CCR4-associated factor 1 homolog 11 [K12581]
* 107889193: probable CCR4-associated factor 1 homolog 9 [K12581]
* 107891568: probable CCR4-associated factor 1 homolog 9 [K12581]
* 107959001: probable CCR4-associated factor 1 homolog 7 [K12581]
* 107948451: probable CCR4-associated factor 1 homolog 6 isoform X1 [K12581]
* 121231988: probable CCR4-associated factor 1 homolog 7 [K12581]
* 121202911: probable CCR4-associated factor 1 homolog 7 [K12581]
* 107955076: cell differentiation protein rcd1-like [K12606]
* 107955077: CCR4-NOT transcription complex subunit 9-like [K12606]
* 107955079: protein CAF40-like [K12606]
* 107956816: cell differentiation protein rcd1-like [K12606]
* 107955643: cell differentiation protein rcd1 isoform X1 [K12606]
* 107955647: cell differentiation protein rcd1-like isoform X1 [K12606]
* 107956907: cell differentiation protein rcd1-like isoform X2 [K12606]
* 107963045: CCR4-NOT transcription complex subunit 9 [K12606]
* 107945315: CCR4-NOT transcription complex subunit 9 isoform X3 [K12606]
* 121225310: CCR4-NOT transcription complex subunit 9-like isoform X1 [K12606]
* 107889925: CCR4-NOT transcription complex subunit 9-like [K12606]
* 121203750: CCR4-NOT transcription complex subunit 9-like [K12606]
* 107962588: CCR4-NOT transcription complex subunit 10 isoform X1 [K12607]
* 107911641: CCR4-NOT transcription complex subunit 10 isoform X1 [K12607]
* 107912378: CCR4-NOT transcription complex subunit 10 isoform X1 [K12607]
* 121225227: CCR4-NOT transcription complex subunit 10-like isoform X1 [K12607]
* 107901326: CCR4-NOT transcription complex subunit 10-like isoform X1 [K12607]
* 121212589: CCR4-NOT transcription complex subunit 10-like isoform X1 [K12607]
* 107955520: ABC transporter I family member 21 [K12608]
* 107944005: ABC transporter I family member 20 [K12608]
* 107898830: ABC transporter I family member 20 [K12608]
* 107958639: ABC transporter I family member 21 [K12608]
* 107909540: DExH-box ATP-dependent RNA helicase DExH5, mitochondrial isoform X1 [K14442; EC 5.6.2.6]
* 107959639: DExH-box ATP-dependent RNA helicase DExH6 [K14442; EC 5.6.2.6]
* 107927597: DExH-box ATP-dependent RNA helicase DExH3 [K14442; EC 5.6.2.6]
* 107959741: DExH-box ATP-dependent RNA helicase DExH6 [K14442; EC 5.6.2.6]
* 107923888: DExH-box ATP-dependent RNA helicase DExH3-like isoform X1 [K14442; EC 5.6.2.6]
* 107904655: DExH-box ATP-dependent RNA helicase DExH3 isoform X2 [K14442; EC 5.6.2.6]
* 107899406: DExH-box ATP-dependent RNA helicase DExH1 isoform X1 [K14442; EC 5.6.2.6]
* 107948284: DExH-box ATP-dependent RNA helicase DExH1 isoform X1 [K14442; EC 5.6.2.6]
* 121216234: DExH-box ATP-dependent RNA helicase DExH3-like isoform X1 [K14442; EC 5.6.2.6]
* 107886710: DExH-box ATP-dependent RNA helicase DExH5, mitochondrial-like isoform X1 [K14442; EC 5.6.2.6]
* 107922431: poly(A)-specific ribonuclease PARN isoform X1 [K01148; EC 3.1.13.4]
* 107912511: poly(A)-specific ribonuclease PARN-like [K01148; EC 3.1.13.4]
* 107952988: poly(A)-specific ribonuclease PARN isoform X1 [K01148; EC 3.1.13.4]
* 107922763: poly(A)-specific ribonuclease PARN-like isoform X1 [K01148; EC 3.1.13.4]
* 107922770: uncharacterized CRM domain-containing protein At3g25440, chloroplastic isoform X1 [K01148; EC 3.1.13.4]
* 107895718: polyadenylate-binding protein 6-like isoform X2 [K13126]
* 107899510: polyadenylate-binding protein 7 [K13126]
* 107963192: polyadenylate-binding protein 3-like [K13126]
* 107961293: polyadenylate-binding protein 2-like [K13126]
* 107901740: polyadenylate-binding protein 7-like isoform X1 [K13126]
* 107901761: polyadenylate-binding protein 3 [K13126]
* 107894289: polyadenylate-binding protein 8 [K13126]
* 107917920: polyadenylate-binding protein 2 [K13126]
* 107903180: polyadenylate-binding protein 2-like isoform X1 [K13126]
* 107913888: polyadenylate-binding protein 6-like isoform X2 [K13126]
* 107935017: polyadenylate-binding protein 8 [K13126]
* 107922144: polyadenylate-binding protein 2-like [K13126]
* 107914044: 30S ribosomal protein 2, chloroplastic [K13126]
* 107940789: polyadenylate-binding protein 2-like [K13126]
* 107941535: polyadenylate-binding protein 2-like [K13126]
* 107931523: polyadenylate-binding protein 7 [K13126]
* 107959531: 30S ribosomal protein 2, chloroplastic [K13126]
* 107908893: polyadenylate-binding protein 8 [K13126]
* 107924305: polyadenylate-binding protein 2 isoform X1 [K13126]
* 121223563: polyadenylate-binding protein 7-like isoform X1 [K13126]
* 121225661: polyadenylate-binding protein 8-like [K13126]
* 121209668: polyadenylate-binding protein 2-like isoform X1 [K13126]
* 107936789: mRNA-decapping enzyme-like protein [K12611; EC 3.-.-.-]
* 107954602: mRNA-decapping enzyme-like protein isoform X2 [K12611; EC 3.-.-.-]
* 107892578: mRNA-decapping enzyme-like protein [K12611; EC 3.-.-.-]
* 107929788: mRNA-decapping enzyme-like protein isoform X1 [K12611; EC 3.-.-.-]
* 107949044: mRNA-decapping enzyme-like protein isoform X2 [K12611; EC 3.-.-.-]
* 107896331: mRNA-decapping enzyme-like protein isoform X1 [K12611; EC 3.-.-.-]
* 107951708: mRNA-decapping enzyme-like protein [K12611; EC 3.-.-.-]
* 107915844: mRNA-decapping enzyme subunit 2 [K12613; EC 3.6.1.62]
* 121207727: mRNA-decapping enzyme subunit 2-like [K12613; EC 3.6.1.62]
* 107900897: DEAD-box ATP-dependent RNA helicase 8 [K12614; EC 5.6.2.7]
* 107911969: DEAD-box ATP-dependent RNA helicase 8 [K12614; EC 5.6.2.7]
* 107930495: DEAD-box ATP-dependent RNA helicase 8 [K12614; EC 5.6.2.7]
* 107957248: DEAD-box ATP-dependent RNA helicase 8 [K12614; EC 5.6.2.7]
* 107934317: DEAD-box ATP-dependent RNA helicase 8 [K12614; EC 5.6.2.7]
* 107952921: DEAD-box ATP-dependent RNA helicase 8 [K12614; EC 5.6.2.7]
* 107954545: DEAD-box ATP-dependent RNA helicase 8 [K12614; EC 5.6.2.7]
* 107922025: DEAD-box ATP-dependent RNA helicase 8-like [K12614; EC 5.6.2.7]
* 107919802: enhancer of mRNA-decapping protein 4 [K12616]
* 107926255: enhancer of mRNA-decapping protein 4-like [K12616]
* 107891943: enhancer of mRNA-decapping protein 4 [K12616]
* 107912671: protein PAT1 homolog 1 isoform X1 [K12617]
* 107948554: protein PAT1 homolog 1 [K12617]
* 107932667: protein PAT1 homolog isoform X1 [K12617]
* 107928350: protein PAT1 homolog [K12617]
* 107909163: protein PAT1 homolog [K12617]
* 107954859: protein PAT1 homolog 1-like isoform X1 [K12617]
* 107912935: protein PAT1 homolog [K12617]
* 107919862: protein PAT1 homolog 1 [K12617]
* 107923959: protein PAT1 homolog 1 isoform X1 [K12617]
* 107941309: protein PAT1 homolog [K12617]
* 121202900: protein PAT1 homolog 1-like isoform X1 [K12617]
* 121214089: protein PAT1 homolog [K12617]
* 107957582: 5'-3' exoribonuclease 3 isoform X1 [K12619; EC 3.1.13.-]
* 107943427: 5'-3' exoribonuclease 3 isoform X1 [K12619; EC 3.1.13.-]
* 107906055: sm-like protein LSM1B [K12620]
* 107929975: sm-like protein LSM1B [K12620]
* 107932265: sm-like protein LSM1B [K12620]
* 107901049: sm-like protein LSM1B isoform X1 [K12620]
* 107951090: sm-like protein LSM1B isoform X1 [K12620]
* 107958367: sm-like protein LSM1B [K12620]
* 107958842: sm-like protein LSM1A [K12620]
* 107907093: sm-like protein LSM1A [K12620]
* 107949227: sm-like protein LSM2 [K12621]
* 121204966: sm-like protein LSM2 [K12621]
* 107914111: sm-like protein LSM3B [K12622]
* 107932177: sm-like protein LSM3A [K12622]
* 107950784: sm-like protein LSM3A [K12622]
* 121217861: sm-like protein LSM3B [K12622]
* 107946085: sm-like protein LSM4 [K12623]
* 107949669: sm-like protein LSM4 isoform X1 [K12623]
* 107931236: probable U6 snRNA-associated Sm-like protein LSm4 [K12623]
* 107917334: sm-like protein LSM4 [K12623]
* 107912591: sm-like protein LSM5 [K12624]
* 107955231: sm-like protein LSM5 [K12624]
* 107954920: sm-like protein LSM5 [K12624]
* 107923065: sm-like protein LSM5 [K12624]
* 107927439: sm-like protein LSM36B [K12625]
* 107903391: sm-like protein LSM36B [K12625]
* 107928430: sm-like protein LSM36B [K12625]
* 121206315: sm-like protein LSM36B [K12625]
* 107918492: sm-like protein LSM7 [K12626]
* 107926248: sm-like protein LSM7 [K12626]
* 107938625: sm-like protein LSM8 [K12627]
* 107916624: sm-like protein LSM8 [K12627]
* 107942751: sm-like protein LSM8 [K12627]
* 107939866: sm-like protein LSM8 [K12627]
* 107949751: enolase 1, chloroplastic [K01689; EC 4.2.1.11]
* 107942127: enolase [K01689; EC 4.2.1.11]
* 107933168: enolase [K01689; EC 4.2.1.11]
* 107908720: enolase-like [K01689; EC 4.2.1.11]
* 107953663: enolase [K01689; EC 4.2.1.11]
* 107887050: enolase 1, chloroplastic [K01689; EC 4.2.1.11]
* 107890127: enolase [K01689; EC 4.2.1.11]
* 107905355: enolase [K01689; EC 4.2.1.11]
* 107935612: cytosolic enolase 3 [K01689; EC 4.2.1.11]
* 121212681: cytosolic enolase 3-like [K01689; EC 4.2.1.11]
* 107888666: polyribonucleotide nucleotidyltransferase 2, mitochondrial [K00962; EC 2.7.7.8]
* 107892267: polyribonucleotide nucleotidyltransferase 2, mitochondrial [K00962; EC 2.7.7.8]
* 107891187: probable polyribonucleotide nucleotidyltransferase 1, chloroplastic [K00962; EC 2.7.7.8]
* 107913610: polyribonucleotide nucleotidyltransferase 1, chloroplastic isoform X1 [K00962; EC 2.7.7.8]
* 107887310: ATP-dependent 6-phosphofructokinase 3 [K00850; EC 2.7.1.11]
* 107953863: ATP-dependent 6-phosphofructokinase 6-like isoform X1 [K00850; EC 2.7.1.11]
* 107907166: ATP-dependent 6-phosphofructokinase 3 isoform X1 [K00850; EC 2.7.1.11]
* 107958729: ATP-dependent 6-phosphofructokinase 3 isoform X1 [K00850; EC 2.7.1.11]
* 107894800: ATP-dependent 6-phosphofructokinase 7-like [K00850; EC 2.7.1.11]
* 107901151: ATP-dependent 6-phosphofructokinase 3 [K00850; EC 2.7.1.11]
* 107953618: ATP-dependent 6-phosphofructokinase 4, chloroplastic-like isoform X1 [K00850; EC 2.7.1.11]
* 107913191: ATP-dependent 6-phosphofructokinase 4, chloroplastic [K00850; EC 2.7.1.11]
* 107932044: ATP-dependent 6-phosphofructokinase 3-like isoform X2 [K00850; EC 2.7.1.11]
* 107905700: ATP-dependent 6-phosphofructokinase 2-like [K00850; EC 2.7.1.11]
* 107905736: ATP-dependent 6-phosphofructokinase 2-like [K00850; EC 2.7.1.11]
* 107949993: ATP-dependent 6-phosphofructokinase 5, chloroplastic isoform X1 [K00850; EC 2.7.1.11]
* 107901506: ATP-dependent 6-phosphofructokinase 3-like [K00850; EC 2.7.1.11]
* 107901507: ATP-dependent 6-phosphofructokinase 3-like [K00850; EC 2.7.1.11]
* 107951697: ATP-dependent 6-phosphofructokinase 5, chloroplastic [K00850; EC 2.7.1.11]
* 107929968: ATP-dependent 6-phosphofructokinase 6 isoform X1 [K00850; EC 2.7.1.11]
* 107897082: ATP-dependent 6-phosphofructokinase 3 [K00850; EC 2.7.1.11]
* 107891838: heat shock 70 kDa protein, mitochondrial [K04043]
* 107947387: LOW QUALITY PROTEIN: heat shock 70 kDa protein, mitochondrial [K04043]
* 107901919: heat shock 70 kDa protein, mitochondrial [K04043]
* 107947388: heat shock 70 kDa protein, mitochondrial [K04043]
* 107920833: heat shock 70 kDa protein, mitochondrial isoform X1 [K04043]
* 121203553: heat shock 70 kDa protein, mitochondrial-like [K04043]
* 107915751: chaperonin 60 subunit beta 2, chloroplastic [K04077; EC 5.6.1.7]
* 107906100: chaperonin CPN60-like 2, mitochondrial [K04077; EC 5.6.1.7]
* 107906140: ruBisCO large subunit-binding protein subunit beta, chloroplastic [K04077; EC 5.6.1.7]
* 107918674: chaperonin 60 subunit beta 4, chloroplastic [K04077; EC 5.6.1.7]
* 107924713: chaperonin CPN60-2, mitochondrial isoform X1 [K04077; EC 5.6.1.7]
* 107924729: chaperonin CPN60-2, mitochondrial [K04077; EC 5.6.1.7]
* 107896231: chaperonin 60 subunit beta 2, chloroplastic isoform X1 [K04077; EC 5.6.1.7]
* 107958389: chaperonin CPN60-like 2, mitochondrial [K04077; EC 5.6.1.7]
* 107895043: chaperonin 60 subunit beta 4, chloroplastic [K04077; EC 5.6.1.7]
* 107890588: chaperonin CPN60-2, mitochondrial [K04077; EC 5.6.1.7]
* 107890591: chaperonin CPN60-2, mitochondrial [K04077; EC 5.6.1.7]
* 107944216: chaperonin CPN60-2, mitochondrial [K04077; EC 5.6.1.7]
* 121220985: chaperonin CPN60-2, mitochondrial [K04077; EC 5.6.1.7]
* 121229358: ruBisCO large subunit-binding protein subunit beta, chloroplastic-like [K04077; EC 5.6.1.7]

## Related pathways
* mRNA surveillance pathway
